A KEGG organism pathway
Organism: Ferrigenium kumadai (Prokaryotes > Bacteria > Betaproteobacteria > Ferrigenium)
Projected from a reference pathway through KEGG orthologs, so not all of it need apply to this organism.

## Reactions
- D-Ornithine <=> 5-Amino-2-oxopentanoic acid. D-Ornithine + 2-Oxo acid <=> 5-Amino-2-oxopentanoic acid + D-Amino acid (R02459, EC 2.6.1.21). Catalysed by D-alanine transaminase: FGKAn22_19550.
- D-Arginine <=> 5-Guanidino-2-oxopentanoate. D-Arginine + 2-Oxo acid <=> 5-Guanidino-2-oxopentanoate + D-Amino acid (R02924, EC 2.6.1.21). Catalysed by D-alanine transaminase: FGKAn22_19550.
- L-Alanine <=> D-Alanine (R00401, EC 5.1.1.1). Catalysed by alanine racemase: FGKAn22_16170.
- D-Alanine <=> Pyruvate. D-Alanine + 2-Oxoglutarate <=> Pyruvate + D-Glutamate (R01148, EC 2.6.1.21). Catalysed by D-alanine transaminase: FGKAn22_19550.
- D-Alanine => D-Alanyl-D-alanine. ATP + 2 D-Alanine <=> ADP + Orthophosphate + D-Alanyl-D-alanine (R01150, EC 6.3.2.4). Catalysed by D-alanine-D-alanine ligase: ddl (FGKAn22_21650).
- D-Alanine <=> Pyruvate. D-Amino acid + Pyruvate <=> 2-Oxo acid + D-Alanine (R01344, EC 2.6.1.21). Catalysed by D-alanine transaminase: FGKAn22_19550.
- D-Glutamate => UDP-N-acetylmuramoyl-L-alanyl-D-glutamate. ATP + UDP-N-acetylmuramoyl-L-alanine + D-Glutamate <=> ADP + Orthophosphate + UDP-N-acetylmuramoyl-L-alanyl-D-glutamate (R02783, EC 6.3.2.9). Catalysed by UDP-N-acetylmuramoylalanine--D-glutamate ligase: murD (FGKAn22_21700).
- L-Glutamate <=> D-Glutamate (R00260, EC 5.1.1.3). Catalysed by glutamate racemase: murI (FGKAn22_00650).
- D-Phenylalanine <=> Phenylpyruvate. D-Phenylalanine + 2-Oxoglutarate <=> Phenylpyruvate + D-Glutamate (R01582, EC 2.6.1.21). Catalysed by D-alanine transaminase: FGKAn22_19550.
- LL-2,6-Diaminoheptanedioate <=> meso-2,6-Diaminoheptanedioate (R02735, EC 5.1.1.7). Catalysed by diaminopimelate epimerase: dapF (FGKAn22_01500).
- meso-2,6-Diaminoheptanedioate => L-Lysine. meso-2,6-Diaminoheptanedioate <=> L-Lysine + CO2 (R00451, EC 4.1.1.20). Catalysed by diaminopimelate decarboxylase: lysA (FGKAn22_19670).
- D-Lysine => 6-Amino-2-oxohexanoate. D-Lysine + 2-Oxo acid <=> 6-Amino-2-oxohexanoate + D-Amino acid (R02851, EC 2.6.1.21). Catalysed by D-alanine transaminase: FGKAn22_19550.

## Compounds on the reference map, across all species
Pyruvate; L-Glutamate; 2-Oxoglutarate; Oxaloacetate; Glycine; L-Alanine; L-Lysine; L-Aspartate; L-Arginine; L-Glutamine; L-Serine; L-Methionine; L-Ornithine; L-Phenylalanine; Acetaldehyde; L-Cysteine; D-Alanine; Putrescine; L-Histidine; L-Proline; Phenylpyruvate; L-Threonine; D-Glutamate; D-Aspartate; 5-Aminopentanoate; 2,5-Dioxopentanoate; D-Ornithine; N-Acetyl-L-glutamate; LL-2,6-Diaminoheptanedioate; meso-2,6-Diaminoheptanedioate; UDP-N-acetylmuramoyl-L-alanyl-D-glutamate; D-Lysine; D-Serine; D-Proline; D-Arginine; D-Cysteine; D-Glutamine; D-Threonine; D-Methionine; D-Alanyl-D-alanine; 5-Amino-2-oxopentanoic acid; Hydroxyproline; 4-Methylthio-2-oxobutanoic acid; Bacitracin; Cadaverine; D-Lombricine; 5-Oxo-D-proline; D-Phenylalanine; N-Phospho-D-lombricine; 6-Amino-2-oxohexanoate; 2-Amino-4-oxopentanoic acid; cis-4-Hydroxy-D-proline; 1-Pyrroline-2-carboxylate; 5-Guanidino-2-oxopentanoate; 5-D-Glutamyl-D-glutamyl-peptide; (2R,4S)-2,4-Diaminopentanoate; O-D-Alanyl-poly(ribitol phosphate); 1-Pyrroline-4-hydroxy-2-carboxylate; D-Alanyl-alanyl-poly(glycerolphosphate); (2R,5S)-2,5-Diaminohexanoate; N-Acetyl-D-phenylalanine; 2-Amino-5-oxohexanoate; Linatine; 2-Oxo-4-hydroxy-5-aminovalerate; Pyrrole-2-carboxylate; D-Histidine; Staphylopine; (2S)-2-Amino-4-{[(1R)-1-carboxy-2-(1H-imidazol-4-yl)ethyl]amino}butanoate; N-Acetyl-D-glutamate

Name of this pathway: D-Amino acid metabolism - Ferrigenium kumadai
KEGG pathway fku00470
Class: Metabolism > Metabolism of other amino acids

## Related pathways
- Glycolysis / Gluconeogenesis; Citrate cycle (TCA cycle); Alanine, aspartate and glutamate metabolism; Glycine, serine and threonine metabolism; Cysteine and methionine metabolism; Lysine biosynthesis; Lysine degradation; Arginine and proline metabolism; Histidine metabolism; Phenylalanine metabolism; Peptidoglycan biosynthesis; Pyruvate metabolism
